SapurV1A.1584s0060 targets
Salix purpurea, PlantRegMap

Method: promoter scan with the factor's binding motif, no further support

Genes with the motif in their promoter (689):
SapurV1A.0001s0210, SapurV1A.0001s0300, SapurV1A.0001s0490, SapurV1A.0001s0650, SapurV1A.0001s1270, SapurV1A.0001s1280, SapurV1A.0001s1440, SapurV1A.0001s2010, SapurV1A.0001s2130, SapurV1A.0001s2950, SapurV1A.0002s0640, SapurV1A.0002s1230, SapurV1A.0002s1240, SapurV1A.0003s0330, SapurV1A.0004s0730, SapurV1A.0006s1050, SapurV1A.0006s1060, SapurV1A.0007s0910, SapurV1A.0008s0450, SapurV1A.0008s0580, SapurV1A.0008s0620, SapurV1A.0009s0090, SapurV1A.0010s0050, SapurV1A.0010s0760, SapurV1A.0011s0050,
SapurV1A.0011s0520, SapurV1A.0012s0430, SapurV1A.0013s0870, SapurV1A.0013s0900, SapurV1A.0014s0210, SapurV1A.0014s0220, SapurV1A.0014s0740, SapurV1A.0014s1110, SapurV1A.0016s0170, SapurV1A.0016s0730, SapurV1A.0018s0170, SapurV1A.0018s0250, SapurV1A.0018s0660, SapurV1A.0019s0740, SapurV1A.0019s0900, SapurV1A.0020s0050, SapurV1A.0020s0180, SapurV1A.0021s0210, SapurV1A.0021s0220, SapurV1A.0021s0290, SapurV1A.0021s0420, SapurV1A.0023s0150, SapurV1A.0023s0210, SapurV1A.0023s0230, SapurV1A.0024s0820,
SapurV1A.0025s0150, SapurV1A.0025s0230, SapurV1A.0026s0070, SapurV1A.0027s0860, SapurV1A.0028s0020, SapurV1A.0028s0070, SapurV1A.0028s0480, SapurV1A.0029s0110, SapurV1A.0029s0730, SapurV1A.0031s0230, SapurV1A.0032s0690, SapurV1A.0034s0020, SapurV1A.0035s0120, SapurV1A.0035s0670, SapurV1A.0036s0260, SapurV1A.0036s0440, SapurV1A.0036s0760, SapurV1A.0036s0840, SapurV1A.0036s0900, SapurV1A.0040s0520, SapurV1A.0041s0650, SapurV1A.0041s0790, SapurV1A.0043s0430, SapurV1A.0043s0770, SapurV1A.0044s0260,
SapurV1A.0044s0430, SapurV1A.0045s0750, SapurV1A.0046s0110, SapurV1A.0048s0350, SapurV1A.0048s0810, SapurV1A.0049s0060, SapurV1A.0049s0120, SapurV1A.0050s0290, SapurV1A.0051s0100, SapurV1A.0051s0240, SapurV1A.0053s0290, SapurV1A.0053s0590, SapurV1A.0054s0130, SapurV1A.0054s0230, SapurV1A.0054s0540, SapurV1A.0054s0660, SapurV1A.0055s0180, SapurV1A.0056s0250, SapurV1A.0057s0360, SapurV1A.0057s0440, SapurV1A.0057s0630, SapurV1A.0058s0590, SapurV1A.0059s0140, SapurV1A.0059s0780, SapurV1A.0063s0260,
SapurV1A.0063s0270, SapurV1A.0063s0280, SapurV1A.0065s0690, SapurV1A.0068s0500, SapurV1A.0070s0680, SapurV1A.0070s0740, SapurV1A.0071s0670, SapurV1A.0073s0350, SapurV1A.0073s0500, SapurV1A.0075s0250, SapurV1A.0076s0130, SapurV1A.0079s0410, SapurV1A.0079s0580, SapurV1A.0080s0010, SapurV1A.0080s0040, SapurV1A.0081s0340, SapurV1A.0084s0290, SapurV1A.0085s0340, SapurV1A.0085s0480, SapurV1A.0086s0100, SapurV1A.0086s0120, SapurV1A.0086s0670, SapurV1A.0086s0680, SapurV1A.0089s0050, SapurV1A.0089s0580,
SapurV1A.0090s0370, SapurV1A.0090s0530, SapurV1A.0090s0650, SapurV1A.0093s0220, SapurV1A.0093s0380, SapurV1A.0093s0410, SapurV1A.0095s0300, SapurV1A.0095s0630, SapurV1A.0096s0230, SapurV1A.0097s0120, SapurV1A.0099s0260, SapurV1A.0101s0400, SapurV1A.0102s0200, SapurV1A.0105s0020, SapurV1A.0106s0340, SapurV1A.0108s0160, SapurV1A.0110s0120, SapurV1A.0111s0230, SapurV1A.0113s0180, SapurV1A.0114s0070, SapurV1A.0114s0180, SapurV1A.0115s0350, SapurV1A.0115s0440, SapurV1A.0118s0560, SapurV1A.0122s0200,
SapurV1A.0123s0370, SapurV1A.0124s0430, SapurV1A.0125s0070, SapurV1A.0125s0140, SapurV1A.0126s0090, SapurV1A.0128s0090, SapurV1A.0129s0330, SapurV1A.0130s0210, SapurV1A.0131s0190, SapurV1A.0135s0010, SapurV1A.0135s0300, SapurV1A.0135s0440, SapurV1A.0135s0450, SapurV1A.0136s0020, SapurV1A.0136s0150, SapurV1A.0136s0160, SapurV1A.0136s0170, SapurV1A.0137s0130, SapurV1A.0138s0080, SapurV1A.0138s0160, SapurV1A.0140s0180, SapurV1A.0141s0030, SapurV1A.0141s0040, SapurV1A.0142s0340, SapurV1A.0142s0470,
SapurV1A.0143s0070, SapurV1A.0145s0170, SapurV1A.0147s0410, SapurV1A.0149s0080, SapurV1A.0149s0160, SapurV1A.0149s0340, SapurV1A.0150s0130, SapurV1A.0150s0340, SapurV1A.0151s0250, SapurV1A.0151s0320, SapurV1A.0153s0160, SapurV1A.0153s0200, SapurV1A.0154s0110, SapurV1A.0156s0220, SapurV1A.0158s0190, SapurV1A.0158s0300, SapurV1A.0158s0320, SapurV1A.0158s0430, SapurV1A.0160s0190, SapurV1A.0161s0200, SapurV1A.0163s0010, SapurV1A.0163s0020, SapurV1A.0163s0260, SapurV1A.0163s0430, SapurV1A.0164s0350,
SapurV1A.0164s0520, SapurV1A.0167s0050, SapurV1A.0168s0040, SapurV1A.0171s0170, SapurV1A.0173s0090, SapurV1A.0174s0320, SapurV1A.0175s0010, SapurV1A.0175s0210, SapurV1A.0176s0160, SapurV1A.0179s0310, SapurV1A.0180s0090, SapurV1A.0180s0230, SapurV1A.0183s0030, SapurV1A.0184s0080, SapurV1A.0184s0240, SapurV1A.0186s0180, SapurV1A.0186s0340, SapurV1A.0187s0400, SapurV1A.0189s0270, SapurV1A.0196s0180, SapurV1A.0197s0300, SapurV1A.0197s0320, SapurV1A.0198s0010, SapurV1A.0198s0030, SapurV1A.0201s0110,
SapurV1A.0201s0150, SapurV1A.0214s0380, SapurV1A.0215s0420, SapurV1A.0218s0180, SapurV1A.0219s0190, SapurV1A.0219s0330, SapurV1A.0220s0360, SapurV1A.0220s0380, SapurV1A.0221s0230, SapurV1A.0222s0410, SapurV1A.0224s0040, SapurV1A.0224s0060, SapurV1A.0231s0030, SapurV1A.0233s0420, SapurV1A.0235s0040, SapurV1A.0236s0350, SapurV1A.0236s0460, SapurV1A.0242s0090, SapurV1A.0243s0020, SapurV1A.0243s0120, SapurV1A.0243s0420, SapurV1A.0250s0040, SapurV1A.0250s0110, SapurV1A.0252s0040, SapurV1A.0252s0260,
SapurV1A.0253s0220, SapurV1A.0253s0280, SapurV1A.0254s0200, SapurV1A.0255s0250, SapurV1A.0258s0090, SapurV1A.0261s0290, SapurV1A.0263s0010, SapurV1A.0266s0110, SapurV1A.0266s0560, SapurV1A.0269s0080, SapurV1A.0271s0060, SapurV1A.0271s0290, SapurV1A.0271s0330, SapurV1A.0272s0040, SapurV1A.0273s0030, SapurV1A.0275s0030, SapurV1A.0276s0180, SapurV1A.0277s0040, SapurV1A.0286s0050, SapurV1A.0289s0230, SapurV1A.0294s0380, SapurV1A.0294s0390, SapurV1A.0295s0410, SapurV1A.0297s0180, SapurV1A.0298s0080,
SapurV1A.0298s0090, SapurV1A.0298s0330, SapurV1A.0299s0100, SapurV1A.0299s0110, SapurV1A.0299s0330, SapurV1A.0299s0350, SapurV1A.0302s0220, SapurV1A.0303s0050, SapurV1A.0305s0190, SapurV1A.0311s0180, SapurV1A.0313s0130, SapurV1A.0315s0090, SapurV1A.0316s0100, SapurV1A.0319s0100, SapurV1A.0321s0070, SapurV1A.0325s0260, SapurV1A.0326s0310, SapurV1A.0327s0010, SapurV1A.0329s0080, SapurV1A.0331s0200, SapurV1A.0331s0210, SapurV1A.0333s0060, SapurV1A.0335s0120, SapurV1A.0338s0090, SapurV1A.0338s0220,
SapurV1A.0342s0170, SapurV1A.0352s0220, SapurV1A.0354s0130, SapurV1A.0364s0020, SapurV1A.0364s0150, SapurV1A.0365s0170, SapurV1A.0369s0350, SapurV1A.0369s0360, SapurV1A.0371s0400, SapurV1A.0371s0450, SapurV1A.0372s0190, SapurV1A.0374s0330, SapurV1A.0378s0110, SapurV1A.0378s0260, SapurV1A.0382s0090, SapurV1A.0382s0250, SapurV1A.0385s0130, SapurV1A.0387s0080, SapurV1A.0391s0070, SapurV1A.0394s0050, SapurV1A.0398s0040, SapurV1A.0398s0280, SapurV1A.0403s0040, SapurV1A.0407s0130, SapurV1A.0410s0010,
SapurV1A.0412s0100, SapurV1A.0412s0110, SapurV1A.0412s0120, SapurV1A.0413s0010, SapurV1A.0419s0290, SapurV1A.0421s0040, SapurV1A.0422s0200, SapurV1A.0423s0150, SapurV1A.0424s0130, SapurV1A.0426s0120, SapurV1A.0429s0260, SapurV1A.0431s0040, SapurV1A.0432s0110, SapurV1A.0435s0010, SapurV1A.0441s0040, SapurV1A.0442s0010, SapurV1A.0448s0020, SapurV1A.0451s0020, SapurV1A.0451s0090, SapurV1A.0452s0110, SapurV1A.0453s0060, SapurV1A.0456s0080, SapurV1A.0456s0260, SapurV1A.0458s0040, SapurV1A.0460s0060,
SapurV1A.0460s0110, SapurV1A.0466s0160, SapurV1A.0468s0040, SapurV1A.0473s0080, SapurV1A.0475s0150, SapurV1A.0476s0030, SapurV1A.0476s0180, SapurV1A.0482s0140, SapurV1A.0483s0130, SapurV1A.0483s0140, SapurV1A.0484s0180, SapurV1A.0484s0250, SapurV1A.0485s0050, SapurV1A.0489s0200, SapurV1A.0490s0080, SapurV1A.0498s0020, SapurV1A.0500s0080, SapurV1A.0508s0210, SapurV1A.0510s0020, SapurV1A.0512s0100, SapurV1A.0517s0060, SapurV1A.0524s0090, SapurV1A.0527s0240, SapurV1A.0530s0060, SapurV1A.0532s0050,
SapurV1A.0532s0090, SapurV1A.0532s0100, SapurV1A.0532s0240, SapurV1A.0533s0120, SapurV1A.0533s0240, SapurV1A.0534s0130, SapurV1A.0535s0020, SapurV1A.0539s0040, SapurV1A.0541s0080, SapurV1A.0543s0010, SapurV1A.0544s0290, SapurV1A.0546s0010, SapurV1A.0549s0090, SapurV1A.0554s0260, SapurV1A.0557s0100, SapurV1A.0559s0210, SapurV1A.0559s0370, SapurV1A.0561s0230, SapurV1A.0570s0160, SapurV1A.0573s0210, SapurV1A.0574s0110, SapurV1A.0577s0060, SapurV1A.0577s0140, SapurV1A.0577s0250, SapurV1A.0579s0080,
SapurV1A.0581s0020, SapurV1A.0587s0040, SapurV1A.0587s0260, SapurV1A.0591s0030, SapurV1A.0592s0140, SapurV1A.0596s0190, SapurV1A.0599s0020, SapurV1A.0599s0030, SapurV1A.0601s0220, SapurV1A.0602s0180, SapurV1A.0603s0080, SapurV1A.0604s0040, SapurV1A.0604s0050, SapurV1A.0606s0110, SapurV1A.0608s0060, SapurV1A.0614s0200, SapurV1A.0615s0020, SapurV1A.0619s0080, SapurV1A.0622s0090, SapurV1A.0625s0030, SapurV1A.0629s0130, SapurV1A.0645s0030, SapurV1A.0645s0100, SapurV1A.0645s0110, SapurV1A.0650s0090,
SapurV1A.0655s0100, SapurV1A.0656s0170, SapurV1A.0670s0030, SapurV1A.0670s0060, SapurV1A.0674s0030, SapurV1A.0678s0070, SapurV1A.0678s0120, SapurV1A.0678s0140, SapurV1A.0680s0040, SapurV1A.0685s0020, SapurV1A.0685s0030, SapurV1A.0685s0040, SapurV1A.0687s0040, SapurV1A.0688s0020, SapurV1A.0690s0210, SapurV1A.0699s0230, SapurV1A.0701s0110, SapurV1A.0703s0120, SapurV1A.0703s0180, SapurV1A.0703s0220, SapurV1A.0712s0120, SapurV1A.0722s0180, SapurV1A.0729s0110, SapurV1A.0730s0080, SapurV1A.0734s0080,
SapurV1A.0737s0050, SapurV1A.0741s0020, SapurV1A.0742s0060, SapurV1A.0766s0180, SapurV1A.0777s0080, SapurV1A.0778s0020, SapurV1A.0784s0070, SapurV1A.0798s0150, SapurV1A.0798s0190, SapurV1A.0800s0070, SapurV1A.0800s0140, SapurV1A.0801s0090, SapurV1A.0802s0260, SapurV1A.0805s0120, SapurV1A.0806s0040, SapurV1A.0818s0100, SapurV1A.0825s0060, SapurV1A.0827s0050, SapurV1A.0829s0070, SapurV1A.0832s0120, SapurV1A.0841s0080, SapurV1A.0842s0060, SapurV1A.0846s0210, SapurV1A.0850s0090, SapurV1A.0850s0120,
SapurV1A.0851s0010, SapurV1A.0853s0010, SapurV1A.0858s0060, SapurV1A.0858s0070, SapurV1A.0869s0060, SapurV1A.0869s0210, SapurV1A.0870s0010, SapurV1A.0870s0030, SapurV1A.0870s0080, SapurV1A.0885s0150, SapurV1A.0892s0030, SapurV1A.0898s0020, SapurV1A.0898s0030, SapurV1A.0903s0030, SapurV1A.0920s0050, SapurV1A.0921s0100, SapurV1A.0925s0110, SapurV1A.0932s0170, SapurV1A.0946s0070, SapurV1A.0949s0060, SapurV1A.0956s0020, SapurV1A.0962s0120, SapurV1A.0966s0040, SapurV1A.0977s0010, SapurV1A.0977s0020,
SapurV1A.0977s0100, SapurV1A.1009s0010, SapurV1A.1009s0060, SapurV1A.1031s0050, SapurV1A.1034s0040, SapurV1A.1040s0100, SapurV1A.1047s0030, SapurV1A.1055s0100, SapurV1A.1055s0150, SapurV1A.1058s0030, SapurV1A.1064s0110, SapurV1A.1070s0180, SapurV1A.1071s0100, SapurV1A.1072s0070, SapurV1A.1079s0090, SapurV1A.1081s0010, SapurV1A.1087s0100, SapurV1A.1091s0010, SapurV1A.1096s0070, SapurV1A.1098s0160, SapurV1A.1105s0030, SapurV1A.1119s0050, SapurV1A.1127s0050, SapurV1A.1127s0060, SapurV1A.1140s0060,
SapurV1A.1142s0100, SapurV1A.1145s0020, SapurV1A.1148s0100, SapurV1A.1150s0170, SapurV1A.1160s0090, SapurV1A.1170s0040, SapurV1A.1179s0010, SapurV1A.1191s0040, SapurV1A.1194s0040, SapurV1A.1208s0020, SapurV1A.1209s0010, SapurV1A.1209s0020, SapurV1A.1210s0030, SapurV1A.1212s0080, SapurV1A.1225s0040, SapurV1A.1234s0020, SapurV1A.1243s0010, SapurV1A.1253s0040, SapurV1A.1253s0160, SapurV1A.1255s0070, SapurV1A.1265s0070, SapurV1A.1278s0030, SapurV1A.1320s0010, SapurV1A.1324s0030, SapurV1A.1324s0070,
SapurV1A.1342s0070, SapurV1A.1346s0040, SapurV1A.1360s0100, SapurV1A.1384s0030, SapurV1A.1388s0020, SapurV1A.1396s0040, SapurV1A.1401s0010, SapurV1A.1403s0020, SapurV1A.1406s0030, SapurV1A.1409s0010, SapurV1A.1409s0070, SapurV1A.1412s0120, SapurV1A.1413s0050, SapurV1A.1414s0020, SapurV1A.1418s0060, SapurV1A.1431s0010, SapurV1A.1431s0020, SapurV1A.1431s0030, SapurV1A.1438s0040, SapurV1A.1445s0070, SapurV1A.1455s0020, SapurV1A.1457s0060, SapurV1A.1457s0070, SapurV1A.1457s0080, SapurV1A.1464s0090,
SapurV1A.1469s0040, SapurV1A.1469s0080, SapurV1A.1470s0020, SapurV1A.1475s0030, SapurV1A.1480s0050, SapurV1A.1481s0030, SapurV1A.1490s0050, SapurV1A.1493s0010, SapurV1A.1519s0030, SapurV1A.1520s0020, SapurV1A.1521s0020, SapurV1A.1548s0040, SapurV1A.1549s0020, SapurV1A.1557s0040, SapurV1A.1565s0040, SapurV1A.1574s0040, SapurV1A.1578s0050, SapurV1A.1580s0020, SapurV1A.1581s0030, SapurV1A.1584s0020, SapurV1A.1589s0010, SapurV1A.1594s0010, SapurV1A.1597s0060, SapurV1A.1603s0060, SapurV1A.1625s0030,
SapurV1A.1651s0050, SapurV1A.1651s0060, SapurV1A.1658s0020, SapurV1A.1667s0040, SapurV1A.1667s0050, SapurV1A.1691s0020, SapurV1A.1699s0050, SapurV1A.1719s0050, SapurV1A.1720s0040, SapurV1A.1730s0050, SapurV1A.1773s0030, SapurV1A.1773s0040, SapurV1A.1774s0020, SapurV1A.1875s0040, SapurV1A.1898s0020, SapurV1A.1921s0030, SapurV1A.1921s0050, SapurV1A.1928s0030, SapurV1A.1964s0010, SapurV1A.2010s0010, SapurV1A.2034s0010, SapurV1A.2034s0030, SapurV1A.2057s0010, SapurV1A.2071s0010, SapurV1A.2089s0030,
SapurV1A.2117s0020, SapurV1A.2118s0010, SapurV1A.2121s0010, SapurV1A.2217s0040, SapurV1A.2242s0040, SapurV1A.2282s0020, SapurV1A.2426s0030, SapurV1A.2497s0030, SapurV1A.2526s0020, SapurV1A.2551s0020, SapurV1A.2612s0020, SapurV1A.2640s0030, SapurV1A.2697s0030, SapurV1A.2740s0030, SapurV1A.2748s0010, SapurV1A.2767s0010, SapurV1A.2773s0010, SapurV1A.2789s0010, SapurV1A.2847s0040, SapurV1A.2870s0010, SapurV1A.2873s0020, SapurV1A.2877s0010, SapurV1A.2935s0010, SapurV1A.2941s0020, SapurV1A.3115s0010,
SapurV1A.3157s0010, SapurV1A.3215s0030, SapurV1A.3241s0010, SapurV1A.3270s0020, SapurV1A.3359s0020, SapurV1A.3372s0020, SapurV1A.3406s0020, SapurV1A.3449s0030, SapurV1A.3469s0010, SapurV1A.3470s0010, SapurV1A.3523s0010, SapurV1A.3589s0010, SapurV1A.3632s0010, SapurV1A.3706s0010, SapurV1A.3761s0010, SapurV1A.3790s0010, SapurV1A.4184s0010, SapurV1A.4227s0010, SapurV1A.4260s0020, SapurV1A.4377s0010, SapurV1A.4400s0010, SapurV1A.4444s0010, SapurV1A.4581s0010, SapurV1A.4611s0010, SapurV1A.4690s0010,
SapurV1A.4755s0010, SapurV1A.4968s0020, SapurV1A.5191s0010, SapurV1A.5270s0010, SapurV1A.5672s0010, SapurV1A.5744s0010, SapurV1A.5931s0010, SapurV1A.6326s0010, SapurV1A.6340s0010, SapurV1A.6400s0010, SapurV1A.6472s0010, SapurV1A.6473s0010, SapurV1A.7246s0010, SapurV1A.7864s0010
